Organism: Miscanthus sinensis
Source: MapMan bin assignment (PLAZA 5.0)

Genes assigned to this bin (3):
- Misin01G043100
- Misin11G057000
- Misin12G060600

MapMan bin: Protein biosynthesis > organelle machinery > mitochondrial ribosome > large ribosomal subunit proteome > component mtRPL4
Identifier: 17.7.1.1.5
Parent bin: Protein biosynthesis > organelle machinery > mitochondrial ribosome > large ribosomal subunit proteome
